A KEGG organism pathway
Organism: Fusarium verticillioides (Eukaryotes > Fungi > Ascomycetes > Sordariomycetes)
Genes are placed on KEGG's reference pathway by orthology. The organism may not use every step.

[Interactions and regulation (reference wiring, genes placed by orthology)]
  FVEG_07937 [NCBP1] binds FVEG_07036 [NCBP2] and FVEG_02647 [UPF1].
  FVEG_06770 [CLP1] binds FVEG_11275 [PCF11].
  The complex of FVEG_10351 [FIP1L1] + FVEG_14723 [CPSF3] + FVEG_11466 [CPSF2] + FVEG_03581 [CPSF1] + FVEG_00590 [CPSF4] binds the complex of FVEG_05427 [PFS2] + FVEG_07117 [WDR82] + FVEG_02607 [MPE1] + FVEG_00704 [PPP1C]/FVEG_05351 [PPP1C] + FVEG_00698 [SSU72].
  FVEG_01005 [NXF] binds FVEG_04523 [NXT1_2].
  FVEG_00858 [SYMPK] binds the complex of FVEG_00825 [CSTF2] + FVEG_00804 [CSTF3].
  FVEG_15157 [MSI] binds FVEG_02089 [PABPC].
  FVEG_08271 [ETF1] binds the complex of FVEG_02647 [UPF1] + FVEG_07297 [UPF2] + FVEG_09542 [UPF3].
  The complex of FVEG_02647 [UPF1] + FVEG_07297 [UPF2] + FVEG_09542 [UPF3] binds FVEG_02291 [ERF3].
  FVEG_02291 [ERF3] binds FVEG_02089 [PABPC].
  FVEG_04016 [HBS1] binds FVEG_08999 [PELO].

[Genes]
  FVEG_07937: hypothetical protein [K12882]
  FVEG_07036: hypothetical protein [K12883]
  FVEG_09542: hypothetical protein [K14328]
  FVEG_03573: 26S proteasome regulatory subunit N7 [K12876]
  FVEG_08908: protein mago nashi [K12877]
  FVEG_04473: ATP-dependent RNA helicase FAL1 [K13025; EC 5.6.2.7]
  FVEG_16538: hypothetical protein [K14324]
  FVEG_02212: hypothetical protein [K14325]
  FVEG_05132: hypothetical protein [K12881]
  FVEG_11504: hypothetical protein [K12881]
  FVEG_02809: ATP-dependent RNA helicase DBP5 [K18655; EC 5.6.2.7]
  FVEG_08173: hypothetical protein [K18723]
  FVEG_01005: hypothetical protein [K14284]
  FVEG_04523: hypothetical protein [K14285]
  FVEG_02000: ATP-dependent RNA helicase SUB2 [K12812; EC 5.6.2.7]
  FVEG_01324: hypothetical protein [K14294]
  FVEG_01224: hypothetical protein [K13171]
  FVEG_02114: mRNA (guanine-N7-)-methyltransferase [K00565; EC 2.1.1.56]
  FVEG_02944: hypothetical protein [K14396]
  FVEG_14033: hypothetical protein [K14397]
  FVEG_07144: poly(A) polymerase [K14376; EC 2.7.7.19]
  FVEG_06770: hypothetical protein [K14399; EC 2.7.1.78]
  FVEG_11275: hypothetical protein [K14400]
  FVEG_03581: hypothetical protein [K14401]
  FVEG_11466: hypothetical protein [K14402]
  FVEG_14723: endoribonuclease YSH1 [K14403; EC 3.1.27.-]
  FVEG_00590: hypothetical protein [K14404]
  FVEG_10351: hypothetical protein [K14405]
  FVEG_02607: hypothetical protein [K15541]
  FVEG_05427: polyadenylation factor subunit 2 [K15542]
  FVEG_07117: hypothetical protein [K14962]
  FVEG_00704: protein phosphatase [K06269; EC 3.1.3.16]
  FVEG_05351: serine/threonine-protein phosphatase PP1 [K06269; EC 3.1.3.16]
  FVEG_00698: RNA polymerase II subunit [K15544; EC 3.1.3.16]
  FVEG_00825: hypothetical protein [K14407]
  FVEG_00804: mRNA 3'-end-processing protein RNA14 [K14408]
  FVEG_00858: hypothetical protein [K06100]
  FVEG_15157: hypothetical protein [K14411]
  FVEG_02089: hypothetical protein [K13126]
  FVEG_08271: eukaryotic peptide chain release factor subunit 1 [K03265]
  FVEG_02291: hypothetical protein [K03267]
  FVEG_02647: regulator-nonsense transcripts 1 [K14326; EC 5.6.2.5, 5.6.2.3]
  FVEG_07297: hypothetical protein [K14327]
  FVEG_06432: serine/threonine-protein phosphatase PP2A catalytic subunit [K04382; EC 3.1.3.16]
  FVEG_07097: protein phosphatase 2 (formerly 2A), regulatory subunit [K03456]
  FVEG_01508: protein phosphatase PP2A regulatory subunit [K04354]
  FVEG_04543: hypothetical protein [K11584]
  FVEG_04016: elongation factor 1-alpha [K14416]
  FVEG_08999: translation factor pelota [K06965]

This pathway is mRNA surveillance pathway - Fusarium verticillioides.
KEGG pathway fvr03015
Class: Genetic Information Processing > Translation

The mRNA surveillance pathway is a quality control mechanism that detects and degrades abnormal mRNAs. These pathways include nonsense-mediated mRNA decay (NMD), nonstop mRNA decay (NSD), and no-go decay (NGD). NMD is a mechanism that eliminates mRNAs containing premature translation-termination codons (PTCs). In vertebrates, PTCs trigger efficient NMD when located upstream of an exon junction complex (EJC). Upf3, together with Upf1 and Upf2, may signal the presence of the PTC to the 5'end of the transcript, resulting in decapping and rapid exonucleolytic digestion of the mRNA. In the NSD pathway, which targets mRNAs lacking termination codons, the ribosome is believed to translate through the 3' untranslated region and stall at the end of the poly(A) tail. NSD involves an eRF3-like protein, Ski7p, which is hypothesized to bind the empty A site of the ribosome and recruit the exosome to degrade the mRNA from the 3' end. NGD targets mRNAs with stalls in translation elongation for endonucleolytic cleavage in a process involving the Dom34 and Hbs1 proteins.

[Related pathways]
  Nucleocytoplasmic transport; RNA degradation; Spliceosome
